Organism: Citrus clementina
Source: MapMan bin assignment (PLAZA 5.0)

Component NDUFA1 (1):
- LOC18052064 (uncharacterized LOC18052064)

Component NDUFA13 (1):
LOC18033098

Component NDUFA2 (1):
LOC18037069

Component NDUFA3 (1):
LOC18047536

Component NDUFA5 (1):
LOC18031450

Component NDUFA6 (1):
- LOC18040634 (NADH dehydrogenase [ubiquinone] 1 alpha subcomplex subunit 6)

Component NDUFA7 (1):
- LOC18048396 (uncharacterized LOC18048396)

Component NDUFA8 (1):
- LOC18032351 (NADH dehydrogenase [ubiquinone] 1 alpha subcomplex subunit 8-B)

Component NDUFA9 (1):
- LOC18046229 (NADH dehydrogenase [ubiquinone] 1 alpha subcomplex subunit 9, mitochondrial)

Component NDUFA12 (1):
- LOC18049749 (probable NADH dehydrogenase [ubiquinone] 1 alpha subcomplex subunit 12)

MapMan bin: Cellular respiration > oxidative phosphorylation > NADH dehydrogenase complex > non-core modules > alpha subcomplex
Identifier: 2.4.1.4.1
Parent bin: Cellular respiration > oxidative phosphorylation > NADH dehydrogenase complex > non-core modules
Child terms with annotated genes: Cellular respiration > oxidative phosphorylation > NADH dehydrogenase complex > non-core modules > alpha subcomplex > component NDUFA1 (1); Cellular respiration > oxidative phosphorylation > NADH dehydrogenase complex > non-core modules > alpha subcomplex > component NDUFA13 (1); Cellular respiration > oxidative phosphorylation > NADH dehydrogenase complex > non-core modules > alpha subcomplex > component NDUFA2 (1); Cellular respiration > oxidative phosphorylation > NADH dehydrogenase complex > non-core modules > alpha subcomplex > component NDUFA3 (1); Cellular respiration > oxidative phosphorylation > NADH dehydrogenase complex > non-core modules > alpha subcomplex > component NDUFA5 (1); Cellular respiration > oxidative phosphorylation > NADH dehydrogenase complex > non-core modules > alpha subcomplex > component NDUFA6 (1); Cellular respiration > oxidative phosphorylation > NADH dehydrogenase complex > non-core modules > alpha subcomplex > component NDUFA7 (1); Cellular respiration > oxidative phosphorylation > NADH dehydrogenase complex > non-core modules > alpha subcomplex > component NDUFA8 (1); Cellular respiration > oxidative phosphorylation > NADH dehydrogenase complex > non-core modules > alpha subcomplex > component NDUFA9 (1); Cellular respiration > oxidative phosphorylation > NADH dehydrogenase complex > non-core modules > alpha subcomplex > component NDUFA12 (1)
